Gut microbiome atlas model msp_0160: Phenylalanine, tyrosine and tryptophan biosynthesis
Organism: [Faecalitalea] sp. UBA637 (metagenomic species pangenome msp_0160)
15 reactions.
The model file names no subsystems; reactions are grouped by the subsystem or pathway that their identifiers have in BiGG, VMH, KEGG or MetaCyc, so a group may be only a fragment of its pathway.

1. L-Serine hydro-lyase (adding indoleglycerol-phosphate) (rxn00474), EC 4.2.1.20
   L-Serine + indol => H2O + L-Tryptophan  (cytosol)

2. L-Arogenate hydro-lyase (decarboxylating) (rxn00490), EC 4.2.1.51, 4.2.1.91
   H+ + Pretyrosine => H2O + CO2 + L-Phenylalanine  (cytosol)

3. L-Aspartate:2-oxoglutarate aminotransferase (rxn01270), EC 2.6.1.57, 2.6.1.78
   Oxaloacetate + Pretyrosine <=> L-Aspartate + Prephenate  (cytosol)

4. Prephenate hydro-lyase (decarboxylating) (rxn01000), EC 4.2.1.51, 4.2.1.91
   H+ + Prephenate => H2O + CO2 + Phenylpyruvate  (cytosol)

5. Prephenate:NAD+ oxidoreductase(decarboxylating) (rxn01268), EC 1.3.1.12, 1.3.1.43, 1.3.1.52
   NAD + Prephenate => NADH + CO2 + p-hydroxyphenylpyruvate  (cytosol)

6. Phosphoenolpyruvate:D-erythrose-4-phosphate (rxn01332), EC 2.5.1.54, 4.1.2.15
   H2O + Phosphoenolpyruvate + D-Erythrose4-phosphate => Phosphate + H+ + DAHP  (cytosol)

7. 2-Dehydro-3-deoxy-D-arabino-heptonate 7-phosphate phosphate-lyase (rxn02212), EC 4.2.3.4, 4.6.1.3
   DAHP => Phosphate + H+ + 5-Dehydroquinate  (cytosol)

8. 3-Dehydroquinate hydro-lyase (rxn02213), EC 4.2.1.10
   5-Dehydroquinate => H2O + 3-Dehydroshikimate  (cytosol)

9. (1S,2R)-1-C-(indol-3-yl)glycerol 3-phosphate (rxn01682), EC 4.1.2.8, 4.2.1.20
   Glyceraldehyde3-phosphate + indol => Indoleglycerol phosphate  (cytosol)

10. ATP:shikimate 3-phosphotransferase (rxn01739), EC 2.7.1.71
   ATP + Shikimate => ADP + 3-phosphoshikimate  (cytosol)

11. Phosphoenolpyruvate:3-phosphoshikimate (rxn02476), EC 2.5.1.19
   Phosphoenolpyruvate + 3-phosphoshikimate <=> Phosphate + H+ + 5-O--1-Carboxyvinyl-3-phosphoshikimate  (cytosol)

12. 5-O-(1-Carboxyvinyl)-3-phosphoshikimate phosphate-lyase (rxn01255), EC 4.2.3.5
   5-O--1-Carboxyvinyl-3-phosphoshikimate => Phosphate + H+ + Chorismate  (cytosol)

13. Chorismate pyruvate-lyase (amino-accepting) (rxn00726), EC 4.1.3.27
   NH3 + Chorismate => H2O + Pyruvate + H+ + Anthranilate  (cytosol)

14. Chorismate pyruvate-lyase (amino-accepting) (rxn00727), EC 4.1.3.27
   L-Glutamine + Chorismate => Pyruvate + L-Glutamate + H+ + Anthranilate  (cytosol)

15. Chorismate pyruvatemutase (rxn01256), EC 5.4.99.5
   Chorismate => Prephenate  (cytosol)